EMBL GEMs Syntrophothermus lipocalidus DSM 12680, a genome-scale metabolic model of Syntrophothermus lipocalidus DSM 12680: subsystems with one or two reactions
The model file names no subsystems; reactions are grouped by the subsystem or pathway that their identifiers have in BiGG, VMH, KEGG or MetaCyc, so a group may be only a fragment of its pathway.

Benzoate degradation
- CoA + 3-Oxoadipyl-CoA => Acetyl-CoA + Succinyl-CoA in the cytosol. 3-oxoadipyl-CoA thiolase (EC 2.3.1.174), encoded by WP_013175062.1.

Urea cycle and metabolism of amino groups
- 4-Aminobutanal + H2O + NADP+ => 4-Aminobutanoate + 2 H+ + NADPH in the cytosol. 4-Aminobutyraldehyde:NAD+ oxidoreductase (EC 1.2.1.3), no gene assigned.

Butanoate metabolism
- 4-Hydroxybutanoyl-CoA => H2O + Vinylacetyl-CoA in the cytosol. 4-hydroxybutanoyl-CoA dehydratase, encoded by WP_013174847.1.
- CO2 + H2O <=> H+ + Bicarbonate in the cytosol. HCO3 equilibration reaction (EC 4.2.1.1), spontaneous (no gene).

Aminosugars metabolism
- N-Acetyl-D-glucosamine 6-phosphate <=> N-Acetyl-D-glucosamine 1-phosphate in the cytosol. Phosphoacetylglucosamine mutase (EC 5.4.2.3), no gene assigned.

Nucleotides
- DAMP + DATP <=> 2 DADP in the cytosol. Adenylate kinase (d form), encoded by WP_013176359.1.

Thiamine metabolism
- 5-amino-1-(5-phospho-D-ribosyl)imidazole + 2 H+ => 4-Amino-5-hydroxymethyl-2-methylpyrimidine + Glycolaldehyde + Phosphate in the cytosol. 4 amino 5 hydroxymethyl 2 methylpyrimidine synthetase, encoded by WP_013174433.1.

IMP Biosynthesis
- 5-amino-1-(5-phospho-D-ribosyl)imidazole + CO2 <=> 5-amino-1-(5-phospho-D-ribosyl)imidazole-4-carboxylate + H+ in the cytosol. Phosphoribosylaminoimidazole carboxylase (EC 4.1.1.21), encoded by WP_013174782.1.

Glycerolipid metabolism
- D-Glyceraldehyde + H+ + NADPH => Glycerol + NADP+ in the cytosol. Alcohol dehydrogenase  glycerol  NADP (EC 1.1.1.72), encoded by WP_013174544.1.

Tryptophan metabolism
- H2O + NAD+ + Indole 3 acetaldehyde => 2 H+ + NADH + Indole 3 acetate in the cytosol. Aldehyde dehydrogenase (indole-3-acetaldehyde, NAD) (EC 1.2.1.3), no gene assigned.
- 2-Oxoglutarate + L-Tryptophan <=> L-Glutamate + Indolepyruvate in the cytosol. Tryptophan transaminase (EC 2.6.1.27), encoded by WP_013175555.1.

beta-Alanine metabolism
- Beta-Alanine + Pyruvate <=> L-Alanine + Malonate semialdehyde in the cytosol. B alanine pyruvate aminotransferase (EC 2.6.1.18), no gene assigned.

Carbohydrates and related molecules
- L-Arabinose + H+ + NADPH <=> NADP+ + L Arabinitol in the cytosol. Arabinose reductase (EC 1.1.1.2, 1.1.1.21), encoded by WP_041432545.1.
- ATP + 2-Inosose => ADP + Dihydroxyacetone phosphate + 2 H+ + Malonate semialdehyde in the cytosol. Inositol catabolic reactions  lumped, no gene assigned.

Coenzymes and prosthetic groups
- Dethiobiotin + 2 Sulfur => Biotin + H+ + Hydrogen sulfide in the cytosol. Biotin synthase (EC 2.8.1.6), no gene assigned.

Pyrimidine metabolism
- DCMP + H+ + H2O <=> DUMP + Ammonium in the cytosol. DCMP deaminase (EC 3.5.4.12), encoded by WP_013176435.1.
- Cytosine + Alpha-D-Ribose 1-phosphate => Cytidine + Phosphate in the cytosol. Pyrimidine-nucleoside phosphorylase (cytosine) (EC 2.4.2.2), encoded by WP_013174681.1.

Phenylacetyl-CoA pathway
- CoA + 2 H2O + 1,2-Dihydroxy-1,2-dihydrophenylacetyl-CoA => (3S)-3-Hydroxyadipyl-CoA + Acetyl-CoA + H+ + H2 in the cytosol. 1,2-Dihydroxy-1,2-dihydrophenylacetyl-CoA Hydratase/Isomerase/Ketothiolase complex, no gene assigned.

Wood Ljungadhl Pathway
- CO2 + H+ + Ferredoxin (reduced form 4:2) => Formate + Ferredoxin (oxidized form 4:2) in the cytosol. Formate Dehydrogenase(Ferredoxin dependent), encoded by WP_083761964.1.
- H+ + 5,10-Methylenetetrahydrofolate + 2 NADH + Ferredoxin (oxidized form 4:2) <=> 5-Methyltetrahydrofolate + 2 NAD+ + Ferredoxin (reduced form 4:2) in the cytosol. 5,10-methylenetetrahydrofolate reductase (Ferredoxin) Electron bifurcating, encoded by WP_013175558.1 and WP_013175559.1.

Putative Transporters
- D-Galactarate [extracellular space] + H+ [extracellular space] <=> D-Galactarate [cytosol] + H+ [cytosol]. D-galactarte transport via proton symport, reversible, encoded by WP_013175369.1.

Galactose metabolism
- Alpha-D-Galactose 1-phosphate + H+ + UTP <=> Diphosphate + UDPgalactose in the cytosol. Galactose 1 phosphate uridylyltransferase (EC 2.7.7.64), encoded by WP_013174704.1.

Glyoxylate and dicarboxylate metabolism
- Glycolate + O2 => Glyoxylate + Hydrogen peroxide in the cytosol. Glycolate oxidase (EC 1.1.3.15), encoded by WP_013175267.1.
- Glyoxylate + L-Serine <=> Glycine + Hydroxypyruvate in the cytosol. Serine-glyoxilate aminotransferase (EC 2.6.1.45), encoded by WP_013174221.1.

Methylglyoxal Metabolism
- H2O + (R)-S-Lactoylglutathione => Reduced glutathione + H+ + D-Lactate in the cytosol. Hydroxyacylglutathione hydrolase (EC 3.1.2.6), encoded by WP_013174863.1 or WP_013174952.1.
- Dihydroxyacetone phosphate => Methylglyoxal + Phosphate in the cytosol. Methylglyoxal synthase (EC 4.2.3.3), spontaneous (no gene).

Calvin cycle/Pentose phosphate pathway
- (R)-S-Lactoylglutathione <=> Reduced glutathione + Methylglyoxal in the cytosol. Glyoxalase I; Ni-dependent (EC 4.4.1.5), no gene assigned.

Terpenoid backbone biosynthesis
- Hydroxymethylglutaryl CoA => Acetoacetate + Acetyl-CoA in the cytosol. Hydroxymethylglutaryl-CoA lyase (EC 4.1.3.4), no gene assigned.

Glycine, serine, alanine, and threonine metabolism
- L-Homoserine + NAD+ <=> L-Aspartate 4-semialdehyde + H+ + NADH in the cytosol. HSDx (EC 1.1.1.3), encoded by WP_013175633.1.

Photosynthesis
- H+ + NADPH + 0.5 O2 => H2O + NADP+ in the cytosol. Mehler reaction (EC 1.6.3.2), encoded by WP_013175701.1.

Inositol phosphate metabolism
- D-Glucose 6-phosphate => 1D-myo-Inositol 1-phosphate in the cytosol. Myo Inositol 1 phosphate synthase (EC 5.5.1.4), no gene assigned.

NAD Metabolism
- ATP + Deamino-NAD+ + L-Glutamine + H2O => AMP + L-Glutamate + H+ + NAD+ + Diphosphate in the cytosol. Nicotinate-mononucleotide adenylyltransferase (EC 6.3.5.1), encoded by WP_013174920.1 or WP_013175734.1.
- H2O + NMN => Phosphate + N Ribosylnicotinamide C11H15N2O5 in the cytosol. Nicotinamide ribonucleotide phosphohydrolase (EC 3.1.3.5), encoded by WP_013175383.1.

Biomass and maintenance functions
- ATP + H2O => ADP + H+ + Phosphate in the cytosol. Nucleoside-triphosphatase (ATP) (EC 3.6.4.9), encoded by WP_013174332.1 or WP_013175049.1 or WP_013175812.1.
- ATP + H2O => ADP + H+ + Phosphate in the cytosol. ATP maintenance requirement (EC 3.6.1.15, 3.6.1.3, 3.6.1.5), spontaneous (no gene).

TCA cycle
- ATP + Bicarbonate + Pyruvate => ADP + H+ + Oxaloacetate + Phosphate in the cytosol. Pyruvate carboxylase (EC 6.4.1.1), encoded by WP_013174608.1 and WP_041433286.1.

Phenylalanine metabolism
- H2 + O2 + Phenylacetyl-CoA => 1,2-Dihydroxy-1,2-dihydrophenylacetyl-CoA in the cytosol. Phenylacetyl-CoA oxygenase/reductase, no gene assigned.

Anaplerotic Reactions
- H2O + Diphosphate => H+ + 2 Phosphate in the cytosol. Inorganic diphosphatase (EC 3.6.1.1), encoded by WP_013174315.1 or WP_013175274.1 or WP_013175383.1 or WP_083761920.1.
- H2O + Inorganic triphosphate => H+ + Phosphate + Diphosphate in the cytosol. Inorganic triphosphatase (EC 3.6.1.25), encoded by WP_013175383.1 or WP_083761920.1.

Nucleotides and nucleic acids
- ATP + N2-Formyl-N1-(5-phospho-D-ribosyl)glycinamide + L-Glutamine + H2O => ADP + 2-(Formamido)-N1-(5-phospho-D-ribosyl)acetamidine + L-Glutamate + 2 H+ + Phosphate in the cytosol. Phosphoribosylformylglycinamidine synthase (EC 6.3.5.3), encoded by WP_013174785.1 and WP_013174786.1 and WP_013174787.1.
- ATP + 2-(Formamido)-N1-(5-phospho-D-ribosyl)acetamidine => ADP + 5-amino-1-(5-phospho-D-ribosyl)imidazole + H+ + Phosphate in the cytosol. Phosphoribosylaminoimidazole synthetase (EC 6.3.3.1), encoded by WP_013174789.1.

ATP-driven transport
- ATP [cytosol] + H2O [cytosol] + Raffinose [extracellular space] => ADP [cytosol] + H+ [cytosol] + Phosphate [cytosol] + Raffinose [cytosol]. Raffinose transport via ABC system (import), no gene assigned.
- ATP [cytosol] + H2O [cytosol] + L-Threonine [extracellular space] => ADP [cytosol] + H+ [cytosol] + Phosphate [cytosol] + L-Threonine [cytosol]. L-threonine transport via ABC system, encoded by WP_013176496.1 and WP_013176497.1 and WP_013176499.1 and WP_013176500.1 and WP_049765121.1.

Raffinose Metabolism
- H2O + Raffinose => D-Fructose + Melibiose in the cytosol. Raffinose hydrolyzing enzyme (EC 3.2.1.26), encoded by WP_013176253.1.

Secondary transporters
- H+ [extracellular space] + D-Sorbitol [extracellular space] => H+ [cytosol] + D-Sorbitol [cytosol]. D sorbitol transport in via proton symport, no gene assigned.

Glycogen and sucrose metabolism
- D-Fructose 6-phosphate + UDPglucose => H+ + Sucrose 6-phosphate + UDP in the cytosol. Sucrose phosphate synthase (EC 2.4.1.14), no gene assigned.
- H2O + Sucrose 6-phosphate => Phosphate + Sucrose in the cytosol. Sucrose-phosphate phosphatase (EC 3.1.3.24), encoded by WP_013174817.1.

Alanine, aspartate and glutamate metabolism
- Pyruvate + L-Serine <=> L-Alanine + Hydroxypyruvate in the cytosol. Serine-pyruvate aminotransferase (EC 2.6.1.51), encoded by WP_013174221.1.

Aminosugar metabolism
- H2O + UDP-N-acetyl-D-glucosamine => N-Acetyl-D-mannosamine + H+ + UDP in the cytosol. UDP-N-acetyl-D-glucosamine 2-epimerase (Hydrolysis) (EC 5.1.3.7), encoded by WP_013174369.1 or WP_083762027.1.